Succinyl-CoA degradation in Aspergillus clavatus NRRL 1

Class: Ketone metabolism. Proteins placed by automatic annotation (unreviewed entries).

Sub-pathway: acetoacetyl-CoA from succinyl-CoA
Step 1 of 1: 3-oxoacid CoA-transferase (EC 2.8.3.5). Genes: ACLA_030510 (A1CRP7), ACLA_085500 (A1CU68)
  a 3-oxo acid + succinyl-CoA = a 3-oxoacyl-CoA + succinate [RHEA:24564]
